Cellular respiration > oxidative phosphorylation > NADH dehydrogenase complex > non-core modules > beta subcomplex > component NDUFB8
Pisum sativum, MapMan bin assignment (PLAZA 5.0)

Identifier: 2.4.1.4.2.6
Parent bin: Cellular respiration > oxidative phosphorylation > NADH dehydrogenase complex > non-core modules > beta subcomplex

Genes assigned to this bin (1):
- Psat4g070000
